MapMan bin: Cell wall organisation > callose > callose synthase
Species: Lotus japonicus
Database: MapMan bin assignment (MapMan store resource 543)
Identifier: 21.7.1
Parent bin: Cell wall organisation > callose

Genes assigned to this bin (11):
lotjagi6g1v0167800, lotjagi3g1v0147300, lotjagi1g1v0231700, lotjagi4g1v0409500, lotjagi5g1v0362300, lotjagi6g1v0332000, lotjagi1g1v0554200, lotjagi1g1v0319000, lotjagi5g1v0362200, lotjagi3g1v0126900, lotjagi3g1v0453900
